SUMOylation

Organism: Mus musculus
Source: Reactome R-MMU-2990846; GO: protein sumoylation (GO:0016925)

Inferred computationally, by protein orthology, from the curated human pathway; names of forms and residue numbers follow that pathway's proteins.

PMID: 23514139, 17768054, 19923268, 20462400, 21102611, 20674646

Part of: Post-translational protein modification
Child pathways:
- SUMO E3 ligases SUMOylate target proteins
- Processing and activation of SUMO

Participating genes (sub-pathways included) (154): Aaas, Ar, Aurkb, Blm, Bmi1, Brca1, Casp8ap2, Cbx2, Cbx4, Cbx8, Cdca8, Cetn2, Ctbp1, Daxx, Ddx17, Ddx5, Dnmt1, Dnmt3b, Eid3, Ep300, Esr1, Foxl2, H4c1, Hdac1, Hdac2, Hdac4, Hdac7, Herc2, Hic1, Hipk2, Hnrnpc, Hnrnpk, Ikbke, Ikbkg, Incenp, Ing2, L3mbtl2, Mbd1, Mdc1, Mdm2, Mitf, Mrtfa, Mta1, Ncoa1, Ndc1, Nfkb2, Nfkbia, Nop58, Npm1, Nr1h2, Nr1h3, Nr1h4, Nr1i2, Nr3c1, Nr3c2, Nr5a1, Nr5a2, Nrip1, Nsmce1, Nsmce2, Nsmce3, Nsmce4a, Nup107, Nup133, Nup153, Nup155, Nup160, Nup188, Nup205, Nup210, Nup214, Nup35, Nup37, Nup42, Nup43, Nup50, Nup54, Nup58, Nup62, Nup85, Nup88, Nup93, Nup98, Park7, Parp1, Pcgf2, Pcna, Pgr, Phc1, Phc2, Phc3, Pias1, Pias2, Pias3, Pias4, Pml, Pom121, Ppara, Rad21, Rad52, Rae1, Ranbp2, Rangap1, Rara, Rela, Ring1, Rnf168, Rnf2, Rora, Rpa1, Rwdd2b, Rxra, Sae1, Safb, Satb1, Satb2, Scmh1, Sec13, Seh1l, Senp1, Senp2, Senp5, Sin3a, Smc1a, Smc3, Smc5, Smc6, Sp140l2, Sp3, Stag1, Stag2, Sumo1, Sumo2, Sumo3, Suz12, Tdg, Tfap2c, Thra, Thrb, Top1, Top2a, Top2b, Topors, Tpr, Trim27, Trp53bp1, Uba2, Ube2i, Uhrf2, Vdr, Vhl, Xpc, Xrcc4, Zbtb35